Organism: Duffyella gerundensis AR, genome GCF_020342335.1 (Gammaproteobacteria); 4 of 6 orthologous groups of one pathway present.

- PpsA, Phosphoenolpyruvate synthase/pyruvate phosphate dikinase (COG0574; EC 2.7.9.1;EC 2.7.9.2): J9874_RS08575 (WP_187488547.1, 793 aa)
  pyruvate + phosphate + ATP = phosphoenolpyruvate + AMP + diphosphate + H(+); pyruvate + ATP + H2O = phosphoenolpyruvate + AMP + phosphate + 2 H(+)
- PckA, Phosphoenolpyruvate carboxykinase, ATP-dependent (COG1866; EC 4.1.1.49): J9874_RS15590 (WP_225701117.1, 539 aa)
  oxaloacetate + ATP = phosphoenolpyruvate + ADP + CO2
- Fbp, Fructose-1,6-bisphosphatase (COG0158; EC 3.1.3.11): J9874_RS01915 (WP_067433911.1, 335 aa)
  beta-D-fructose 1,6-bisphosphate + H2O = beta-D-fructose 6-phosphate + phosphate
- SuhB, Archaeal fructose-1,6-bisphosphatase (COG0483; EC 3.1.3.11): J9874_RS03825 (WP_067432908.1, 267 aa)
  beta-D-fructose 1,6-bisphosphate + H2O = beta-D-fructose 6-phosphate + phosphate
Not found in this genome: PckG (COG1274), FbpC (COG3855)

Pathway or system: Gluconeogenesis.
